A KEGG organism pathway
Organism: Planctopirus ephydatiae (Prokaryotes > Bacteria > Planctomycetota > Planctopirus)
The steps and any description are KEGG's general ones. This genome's genes are matched to them by orthology.

[Reaction sequence 1]
1) Acetyl-[acyl-carrier protein] + Malonyl-[acyl-carrier protein] => Acetoacetyl-[acp]. Acetyl-[acyl-carrier protein] + Malonyl-[acyl-carrier protein] <=> Acetoacetyl-[acp] + CO2 + Acyl-carrier protein (R04355, EC 2.3.1.179, 2.3.1.41). Catalysed by 3-oxoacyl-[acyl-carrier-protein] synthase I: fabB_1 (Spb1_38090), fabB_2 (Spb1_38100); 3-oxoacyl-[acyl-carrier-protein] synthase II: Spb1_02820, fabF_1 (Spb1_25470), fabF_2 (Spb1_33340), fabF_3 (Spb1_33360), fabF_4 (Spb1_38050), fabF_5 (Spb1_38110), fabF_6 (Spb1_38570).
2) Acetoacetyl-[acp] <=> (3R)-3-Hydroxybutanoyl-[acyl-carrier protein]. (3R)-3-Hydroxybutanoyl-[acyl-carrier protein] + NADP+ <=> Acetoacetyl-[acp] + NADPH + H+ (R04533, EC 1.1.1.100). Catalysed by 3-oxoacyl-[acyl-carrier protein] reductase: fabG_1 (Spb1_05310), fabG_3 (Spb1_18140), fabG_4 (Spb1_28540), fabG_5 (Spb1_38260), fabG_6 (Spb1_38600).
3) (3R)-3-Hydroxybutanoyl-[acyl-carrier protein] <=> But-2-enoyl-[acyl-carrier protein]. (3R)-3-Hydroxybutanoyl-[acyl-carrier protein] <=> But-2-enoyl-[acyl-carrier protein] + H2O (R04428, EC 4.2.1.59). Catalysed by 3-hydroxyacyl-[acyl-carrier-protein] dehydratase: fabZ_1 (Spb1_38580), fabZ_2 (Spb1_38610), fabZ_3 (Spb1_40180).
4) But-2-enoyl-[acyl-carrier protein] <=> Butyryl-[acp]. Butyryl-[acp] + NAD+ <=> But-2-enoyl-[acyl-carrier protein] + NADH + H+ (R04429, EC 1.3.1.9). Catalysed by enoyl-[acyl-carrier protein] reductase I: fabI (Spb1_02970). Alternatively: Butyryl-[acp] + NADP+ <=> But-2-enoyl-[acyl-carrier protein] + NADPH + H+ (R04430, EC 1.3.1.10, 1.3.1.104). Catalysed by enoyl-[acyl-carrier protein] reductase I: fabI; enoyl-[acyl-carrier protein] reductase III: fabL (Spb1_25250).
5) Butyryl-[acp] + Malonyl-[acyl-carrier protein] => 3-Oxohexanoyl-[acp]. Butyryl-[acp] + Malonyl-[acyl-carrier protein] <=> 3-Oxohexanoyl-[acp] + CO2 + Acyl-carrier protein (R04952, EC 2.3.1.179, 2.3.1.41). Catalysed by 3-oxoacyl-[acyl-carrier-protein] synthase I: fabB_1, fabB_2; 3-oxoacyl-[acyl-carrier-protein] synthase II: Spb1_02820, fabF_1, fabF_2, fabF_3, fabF_4, fabF_5, fabF_6.
6) 3-Oxohexanoyl-[acp] <=> (3R)-3-Hydroxyhexanoyl-[acyl-carrier protein]. (3R)-3-Hydroxyhexanoyl-[acyl-carrier protein] + NADP+ <=> 3-Oxohexanoyl-[acp] + NADPH + H+ (R04953, EC 1.1.1.100). Catalysed by 3-oxoacyl-[acyl-carrier protein] reductase: fabG_1, fabG_3, fabG_4, fabG_5, fabG_6.
7) (3R)-3-Hydroxyhexanoyl-[acyl-carrier protein] <=> trans-Hex-2-enoyl-[acp]. (3R)-3-Hydroxyhexanoyl-[acyl-carrier protein] <=> trans-Hex-2-enoyl-[acp] + H2O (R04954, EC 4.2.1.59). Catalysed by 3-hydroxyacyl-[acyl-carrier-protein] dehydratase: fabZ_1, fabZ_2, fabZ_3.
8) trans-Hex-2-enoyl-[acp] <=> Hexanoyl-[acp]. Hexanoyl-[acp] + NAD+ <=> trans-Hex-2-enoyl-[acp] + NADH + H+ (R04955, EC 1.3.1.9). Catalysed by enoyl-[acyl-carrier protein] reductase I: fabI. Alternatively: Hexanoyl-[acp] + NADP+ <=> trans-Hex-2-enoyl-[acp] + NADPH + H+ (R04956, EC 1.3.1.10, 1.3.1.104). Catalysed by enoyl-[acyl-carrier protein] reductase I: fabI; enoyl-[acyl-carrier protein] reductase III: fabL.
9) Hexanoyl-[acp] + Malonyl-[acyl-carrier protein] => 3-Oxooctanoyl-[acp]. Hexanoyl-[acp] + Malonyl-[acyl-carrier protein] <=> 3-Oxooctanoyl-[acp] + CO2 + Acyl-carrier protein (R04957, EC 2.3.1.179, 2.3.1.41). Catalysed by 3-oxoacyl-[acyl-carrier-protein] synthase I: fabB_1, fabB_2; 3-oxoacyl-[acyl-carrier-protein] synthase II: Spb1_02820, fabF_1, fabF_2, fabF_3, fabF_4, fabF_5, fabF_6.
10) 3-Oxooctanoyl-[acp] <=> (3R)-3-Hydroxyoctanoyl-[acyl-carrier protein]. (3R)-3-Hydroxyoctanoyl-[acyl-carrier protein] + NADP+ <=> 3-Oxooctanoyl-[acp] + NADPH + H+ (R04536, EC 1.1.1.100). Catalysed by 3-oxoacyl-[acyl-carrier protein] reductase: fabG_1, fabG_3, fabG_4, fabG_5, fabG_6.
11) (3R)-3-Hydroxyoctanoyl-[acyl-carrier protein] <=> trans-Oct-2-enoyl-[acp]. (3R)-3-Hydroxyoctanoyl-[acyl-carrier protein] <=> trans-Oct-2-enoyl-[acp] + H2O (R04537, EC 4.2.1.59). Catalysed by 3-hydroxyacyl-[acyl-carrier-protein] dehydratase: fabZ_1, fabZ_2, fabZ_3.
12) trans-Oct-2-enoyl-[acp] <=> Octanoyl-[acp]. Octanoyl-[acp] + NAD+ <=> trans-Oct-2-enoyl-[acp] + NADH + H+ (R04958, EC 1.3.1.9). Catalysed by enoyl-[acyl-carrier protein] reductase I: fabI. Alternatively: Octanoyl-[acp] + NADP+ <=> trans-Oct-2-enoyl-[acp] + NADPH + H+ (R04959, EC 1.3.1.10, 1.3.1.104). Catalysed by enoyl-[acyl-carrier protein] reductase I: fabI; enoyl-[acyl-carrier protein] reductase III: fabL.
13) Octanoyl-[acp] + Malonyl-[acyl-carrier protein] => 3-Oxodecanoyl-[acp]. Octanoyl-[acp] + Malonyl-[acyl-carrier protein] <=> 3-Oxodecanoyl-[acp] + CO2 + Acyl-carrier protein (R04960, EC 2.3.1.179, 2.3.1.41). Catalysed by 3-oxoacyl-[acyl-carrier-protein] synthase I: fabB_1, fabB_2; 3-oxoacyl-[acyl-carrier-protein] synthase II: Spb1_02820, fabF_1, fabF_2, fabF_3, fabF_4, fabF_5, fabF_6.
14) 3-Oxodecanoyl-[acp] <=> (3R)-3-Hydroxydecanoyl-[acyl-carrier protein]. (3R)-3-Hydroxydecanoyl-[acyl-carrier protein] + NADP+ <=> 3-Oxodecanoyl-[acp] + NADPH (R04534, EC 1.1.1.100). Catalysed by 3-oxoacyl-[acyl-carrier protein] reductase: fabG_1, fabG_3, fabG_4, fabG_5, fabG_6.
15) (3R)-3-Hydroxydecanoyl-[acyl-carrier protein] <=> trans-Dec-2-enoyl-[acp]. (3R)-3-Hydroxydecanoyl-[acyl-carrier protein] <=> trans-Dec-2-enoyl-[acp] + H2O (R04535, EC 4.2.1.59). Catalysed by 3-hydroxyacyl-[acyl-carrier-protein] dehydratase: fabZ_1, fabZ_2, fabZ_3.
16) trans-Dec-2-enoyl-[acp] <=> Decanoyl-[acp]. Decanoyl-[acp] + NAD+ <=> trans-Dec-2-enoyl-[acp] + NADH + H+ (R04961, EC 1.3.1.9). Catalysed by enoyl-[acyl-carrier protein] reductase I: fabI. Alternatively: Decanoyl-[acp] + NADP+ <=> trans-Dec-2-enoyl-[acp] + NADPH + H+ (R04962, EC 1.3.1.10, 1.3.1.104). Catalysed by enoyl-[acyl-carrier protein] reductase I: fabI; enoyl-[acyl-carrier protein] reductase III: fabL.
17) Decanoyl-[acp] + Malonyl-[acyl-carrier protein] => 3-Oxododecanoyl-[acp]. Decanoyl-[acp] + Malonyl-[acyl-carrier protein] <=> 3-Oxododecanoyl-[acp] + CO2 + Acyl-carrier protein (R04963, EC 2.3.1.179, 2.3.1.41). Catalysed by 3-oxoacyl-[acyl-carrier-protein] synthase I: fabB_1, fabB_2; 3-oxoacyl-[acyl-carrier-protein] synthase II: Spb1_02820, fabF_1, fabF_2, fabF_3, fabF_4, fabF_5, fabF_6.
18) 3-Oxododecanoyl-[acp] <=> (3R)-3-Hydroxydodecanoyl-[acyl-carrier protein]. (3R)-3-Hydroxydodecanoyl-[acyl-carrier protein] + NADP+ <=> 3-Oxododecanoyl-[acp] + NADPH + H+ (R04964, EC 1.1.1.100). Catalysed by 3-oxoacyl-[acyl-carrier protein] reductase: fabG_1, fabG_3, fabG_4, fabG_5, fabG_6.
19) (3R)-3-Hydroxydodecanoyl-[acyl-carrier protein] <=> trans-Dodec-2-enoyl-[acp]. (3R)-3-Hydroxydodecanoyl-[acyl-carrier protein] <=> trans-Dodec-2-enoyl-[acp] + H2O (R04965, EC 4.2.1.59). Catalysed by 3-hydroxyacyl-[acyl-carrier-protein] dehydratase: fabZ_1, fabZ_2, fabZ_3.
20) trans-Dodec-2-enoyl-[acp] <=> Dodecanoyl-[acyl-carrier protein]. Dodecanoyl-[acyl-carrier protein] + NAD+ <=> trans-Dodec-2-enoyl-[acp] + NADH + H+ (R04724, EC 1.3.1.9). Catalysed by enoyl-[acyl-carrier protein] reductase I: fabI. Alternatively: Dodecanoyl-[acyl-carrier protein] + NADP+ <=> trans-Dodec-2-enoyl-[acp] + NADPH + H+ (R04725, EC 1.3.1.10, 1.3.1.104). Catalysed by enoyl-[acyl-carrier protein] reductase I: fabI; enoyl-[acyl-carrier protein] reductase III: fabL.
21) Dodecanoyl-[acyl-carrier protein] + Malonyl-[acyl-carrier protein] => 3-Oxotetradecanoyl-[acp]. Dodecanoyl-[acyl-carrier protein] + Malonyl-[acyl-carrier protein] <=> 3-Oxotetradecanoyl-[acp] + CO2 + Acyl-carrier protein (R04726, EC 2.3.1.179, 2.3.1.41). Catalysed by 3-oxoacyl-[acyl-carrier-protein] synthase I: fabB_1, fabB_2; 3-oxoacyl-[acyl-carrier-protein] synthase II: Spb1_02820, fabF_1, fabF_2, fabF_3, fabF_4, fabF_5, fabF_6.
22) 3-Oxotetradecanoyl-[acp] <=> (3R)-3-Hydroxytetradecanoyl-[acyl-carrier protein]. (3R)-3-Hydroxytetradecanoyl-[acyl-carrier protein] + NADP+ <=> 3-Oxotetradecanoyl-[acp] + NADPH + H+ (R04566, EC 1.1.1.100). Catalysed by 3-oxoacyl-[acyl-carrier protein] reductase: fabG_1, fabG_3, fabG_4, fabG_5, fabG_6.
23) (3R)-3-Hydroxytetradecanoyl-[acyl-carrier protein] <=> trans-Tetradec-2-enoyl-[acp]. (3R)-3-Hydroxytetradecanoyl-[acyl-carrier protein] <=> trans-Tetradec-2-enoyl-[acp] + H2O (R04568, EC 4.2.1.59). Catalysed by 3-hydroxyacyl-[acyl-carrier-protein] dehydratase: fabZ_1, fabZ_2, fabZ_3.
24) trans-Tetradec-2-enoyl-[acp] <=> Tetradecanoyl-[acp]. Tetradecanoyl-[acp] + NAD+ <=> trans-Tetradec-2-enoyl-[acp] + NADH + H+ (R04966, EC 1.3.1.9). Catalysed by enoyl-[acyl-carrier protein] reductase I: fabI. Alternatively: Tetradecanoyl-[acp] + NADP+ <=> trans-Tetradec-2-enoyl-[acp] + NADPH + H+ (R04967, EC 1.3.1.10, 1.3.1.104). Catalysed by enoyl-[acyl-carrier protein] reductase I: fabI; enoyl-[acyl-carrier protein] reductase III: fabL.
25) Tetradecanoyl-[acp] + Malonyl-[acyl-carrier protein] => 3-Oxohexadecanoyl-[acp]. Tetradecanoyl-[acp] + Malonyl-[acyl-carrier protein] <=> 3-Oxohexadecanoyl-[acp] + CO2 + Acyl-carrier protein (R04968, EC 2.3.1.179, 2.3.1.41). Catalysed by 3-oxoacyl-[acyl-carrier-protein] synthase I: fabB_1, fabB_2; 3-oxoacyl-[acyl-carrier-protein] synthase II: Spb1_02820, fabF_1, fabF_2, fabF_3, fabF_4, fabF_5, fabF_6.
26) 3-Oxohexadecanoyl-[acp] <=> (3R)-3-Hydroxypalmitoyl-[acyl-carrier protein]. (3R)-3-Hydroxypalmitoyl-[acyl-carrier protein] + NADP+ <=> 3-Oxohexadecanoyl-[acp] + NADPH + H+ (R04543, EC 1.1.1.100). Catalysed by 3-oxoacyl-[acyl-carrier protein] reductase: fabG_1, fabG_3, fabG_4, fabG_5, fabG_6.
27) (3R)-3-Hydroxypalmitoyl-[acyl-carrier protein] <=> trans-Hexadec-2-enoyl-[acp]. (3R)-3-Hydroxypalmitoyl-[acyl-carrier protein] <=> trans-Hexadec-2-enoyl-[acp] + H2O (R04544, EC 4.2.1.59). Catalysed by 3-hydroxyacyl-[acyl-carrier-protein] dehydratase: fabZ_1, fabZ_2, fabZ_3.
28) trans-Hexadec-2-enoyl-[acp] <=> Hexadecanoyl-[acp]. Hexadecanoyl-[acp] + NAD+ <=> trans-Hexadec-2-enoyl-[acp] + NADH + H+ (R04969, EC 1.3.1.9). Catalysed by enoyl-[acyl-carrier protein] reductase I: fabI. Alternatively: Hexadecanoyl-[acp] + NADP+ <=> trans-Hexadec-2-enoyl-[acp] + NADPH + H+ (R04970, EC 1.3.1.10, 1.3.1.104). Catalysed by enoyl-[acyl-carrier protein] reductase I: fabI; enoyl-[acyl-carrier protein] reductase III: fabL.

[Reaction sequence 2 (genes listed for only part of it)]
1) Acetyl-CoA <=> Malonyl-CoA. ATP + Acetyl-CoA + HCO3- <=> ADP + Orthophosphate + Malonyl-CoA (R00742, EC 6.4.1.2). Catalysed by acetyl-CoA carboxylase, biotin carboxylase subunit: accC (Spb1_08330); acetyl-CoA carboxylase carboxyl transferase subunit alpha: accA (Spb1_29490); acetyl-CoA carboxylase carboxyl transferase subunit beta: accD (Spb1_14360); acetyl-CoA carboxylase biotin carboxyl carrier protein: accB (Spb1_08340).
2) Malonyl-CoA => Malonyl-[acyl-carrier protein]. Malonyl-CoA + Acyl-carrier protein <=> CoA + Malonyl-[acyl-carrier protein] (R01626, EC 2.3.1.39). Catalysed by [acyl-carrier-protein] S-malonyltransferase: fabD (Spb1_33380).
3) From the substrate of step 1: Acetyl-CoA => Acetyl-[acyl-carrier protein]. Reaction R01624. No gene is listed for this step.
4) Acetyl-[acyl-carrier protein] + Malonyl-[acyl-carrier protein] => Acetoacetyl-[acp]. Reaction R04355 (fabB_1, fabB_2, Spb1_02820, fabF_1, fabF_2, fabF_3, fabF_4, fabF_5, fabF_6), as in step 1 of reaction sequence 1.
Alternative to steps 3-4: Acetyl-CoA + Malonyl-[acyl-carrier protein] => Acetoacetyl-[acp]. Acetyl-CoA + Malonyl-[acyl-carrier protein] <=> Acetoacetyl-[acp] + CoA + CO2 (R10707, EC 2.3.1.180). Catalysed by 3-oxoacyl-[acyl-carrier-protein] synthase III: fabH_1 (Spb1_29960), fabH_2 (Spb1_38030), fabH1 (Spb1_38080).

[Further reactions]
Acyl-[acyl-carrier protein] + Malonyl-[acyl-carrier protein] => 3-Oxoacyl-[acyl-carrier protein]. Acyl-[acyl-carrier protein] + Malonyl-[acyl-carrier protein] <=> 3-Oxoacyl-[acyl-carrier protein] + CO2 + Acyl-carrier protein (R02768, EC 2.3.1.179, 2.3.1.41). Catalysed by 3-oxoacyl-[acyl-carrier-protein] synthase I: fabB_1, fabB_2; 3-oxoacyl-[acyl-carrier-protein] synthase II: Spb1_02820, fabF_1, fabF_2, fabF_3, fabF_4, fabF_5, fabF_6.
3-Oxoacyl-[acyl-carrier protein] <=> (3R)-3-Hydroxyacyl-[acyl-carrier protein]. (3R)-3-Hydroxyacyl-[acyl-carrier protein] + NADP+ <=> 3-Oxoacyl-[acyl-carrier protein] + NADPH + H+ (R02767, EC 1.1.1.100). Catalysed by 3-oxoacyl-[acyl-carrier protein] reductase: fabG_1, fabG_3, fabG_4, fabG_5, fabG_6.
(3R)-3-Hydroxyacyl-[acyl-carrier protein] <=> trans-2,3-Dehydroacyl-[acyl-carrier protein]. (3R)-3-Hydroxyacyl-[acyl-carrier protein] <=> trans-2,3-Dehydroacyl-[acyl-carrier protein] + H2O (R10208, EC 4.2.1.59). Catalysed by 3-hydroxyacyl-[acyl-carrier-protein] dehydratase: fabZ_1, fabZ_2, fabZ_3.
trans-2,3-Dehydroacyl-[acyl-carrier protein] <=> Acyl-[acyl-carrier protein]. Acyl-[acyl-carrier protein] + NAD+ <=> trans-2,3-Dehydroacyl-[acyl-carrier protein] + NADH + H+ (R01403, EC 1.3.1.9). Catalysed by enoyl-[acyl-carrier protein] reductase I: fabI.
trans-2,3-Dehydroacyl-[acyl-carrier protein] <=> Acyl-[acyl-carrier protein]. Acyl-[acyl-carrier protein] + NADP+ <=> trans-2,3-Dehydroacyl-[acyl-carrier protein] + NADPH + H+ (R01404, EC 1.3.1.10, 1.3.1.104). Catalysed by enoyl-[acyl-carrier protein] reductase I: fabI; enoyl-[acyl-carrier protein] reductase III: fabL.
Hexadecanoyl-[acp] + Malonyl-[acyl-carrier protein] => 3-Oxostearoyl-[acp]. Hexadecanoyl-[acp] + Malonyl-[acyl-carrier protein] <=> 3-Oxostearoyl-[acp] + Acyl-carrier protein + CO2 (R07762, EC 2.3.1.179, 2.3.1.41). Catalysed by 3-oxoacyl-[acyl-carrier-protein] synthase I: fabB_1, fabB_2; 3-oxoacyl-[acyl-carrier-protein] synthase II: Spb1_02820, fabF_1, fabF_2, fabF_3, fabF_4, fabF_5, fabF_6.
3-Oxostearoyl-[acp] <=> (3R)-3-Hydroxyoctadecanoyl-[acyl-carrier protein]. 3-Oxostearoyl-[acp] + NADPH + H+ <=> (3R)-3-Hydroxyoctadecanoyl-[acyl-carrier protein] + NADP+ (R07763, EC 1.1.1.100). Catalysed by 3-oxoacyl-[acyl-carrier protein] reductase: fabG_1, fabG_3, fabG_4, fabG_5, fabG_6.
(3R)-3-Hydroxyoctadecanoyl-[acyl-carrier protein] <=> (2E)-Octadecenoyl-[acp]. (3R)-3-Hydroxyoctadecanoyl-[acyl-carrier protein] <=> (2E)-Octadecenoyl-[acp] + H2O (R07764, EC 2.3.1.-, 4.2.1.-). Catalysed by 3-hydroxyacyl-[acyl-carrier-protein] dehydratase: fabZ_1, fabZ_2, fabZ_3.
(2E)-Octadecenoyl-[acp] <=> Octadecanoyl-[acyl-carrier protein]. (2E)-Octadecenoyl-[acp] + NADH + H+ <=> Octadecanoyl-[acyl-carrier protein] + NAD+ (R07765, EC 1.3.1.9). Catalysed by enoyl-[acyl-carrier protein] reductase I: fabI.

[Other genes on the map]
acpP_2 (Spb1_33370): Acyl carrier protein [K02078]
acpP_3 (Spb1_38060): Acyl carrier protein [K02078]
acpP_4 (Spb1_38150): Acyl carrier protein [K02078]
acpP_5 (Spb1_38590): Acyl carrier protein [K02078]

[Compounds on the reference map, across all species]
Acetyl-CoA; Malonyl-CoA; Palmitoyl-CoA; Acyl-[acyl-carrier protein]; Acyl-carrier protein; Hexadecanoic acid; Malonate; Long-chain fatty acid; 3-Oxoacyl-[acyl-carrier protein]; trans-2,3-Dehydroacyl-[acyl-carrier protein]; (9Z)-Octadecenoic acid; Oleoyl-[acyl-carrier protein]; Malonyl-[acyl-carrier protein]; (3R)-3-Hydroxyacyl-[acyl-carrier protein]; Octadecanoic acid; Decanoic acid; Dodecanoic acid; Long-chain acyl-CoA; Acetyl-[acyl-carrier protein]; Octadecanoyl-[acyl-carrier protein]; cis-Dec-3-enoyl-[acp]; But-2-enoyl-[acyl-carrier protein]; (3R)-3-Hydroxybutanoyl-[acyl-carrier protein]; (3R)-3-Hydroxydecanoyl-[acyl-carrier protein]; (3R)-3-Hydroxyoctanoyl-[acyl-carrier protein]; (3R)-3-Hydroxypalmitoyl-[acyl-carrier protein]; (3R)-3-Hydroxytetradecanoyl-[acyl-carrier protein]; Dodecanoyl-[acyl-carrier protein]; Acetoacetyl-[acp]; Butyryl-[acp]; 3-Oxohexanoyl-[acp]; (3R)-3-Hydroxyhexanoyl-[acyl-carrier protein]; trans-Hex-2-enoyl-[acp]; Hexanoyl-[acp]; 3-Oxooctanoyl-[acp]; trans-Oct-2-enoyl-[acp]; Octanoyl-[acp]; 3-Oxodecanoyl-[acp]; trans-Dec-2-enoyl-[acp]; Decanoyl-[acp]; 3-Oxododecanoyl-[acp]; (3R)-3-Hydroxydodecanoyl-[acyl-carrier protein]; trans-Dodec-2-enoyl-[acp]; 3-Oxotetradecanoyl-[acp]; trans-Tetradec-2-enoyl-[acp]; Tetradecanoyl-[acp]; 3-Oxohexadecanoyl-[acp]; trans-Hexadec-2-enoyl-[acp]; Hexadecanoyl-[acp]; Octanoic acid; Tetradecanoic acid; (9Z)-Hexadecenoic acid; 3-Oxostearoyl-[acp]; (3R)-3-Hydroxyoctadecanoyl-[acyl-carrier protein]; (2E)-Octadecenoyl-[acp]; Hexadecenoyl-[acyl-carrier protein]; Long-chain acyl-[acyl-carrier protein]; n-7 Unsaturated acyl-[acyl-carrier protein]

This pathway is Fatty acid biosynthesis - Planctopirus ephydatiae.
KEGG pathway peh00061
Class: Metabolism > Lipid metabolism

[Modules complete in this genome]
Fatty acid biosynthesis, initiation (M00082)
Fatty acid biosynthesis, elongation (M00083)

[Related pathways]
Citrate cycle (TCA cycle); Fatty acid degradation; Mycolic acid biosynthesis; beta-Alanine metabolism; Glycerolipid metabolism; Glycerophospholipid metabolism; Pyruvate metabolism; Lipoic acid metabolism
